D-gluconate degradation in Herpetotheres cachinnans

Class: Carbohydrate acid metabolism. Proteins placed by automatic annotation (unreviewed entries).

Member: gluconokinase (EC 2.7.1.12). Genes: Idnk (HERCAC_R13331, A0A7L0H1W7)
  D-gluconate + ATP = 6-phospho-D-gluconate + ADP + H(+) [RHEA:19433]
